Phenylalanine, tyrosine and tryptophan biosynthesis - Aedes albopictus (Asian tiger mosquito)
KEGG pathway aalb00400
Organism: Aedes albopictus (Asian tiger mosquito) (Eukaryotes > Animals > Insects > Diptera)
Projected from a reference pathway through KEGG orthologs, so not all of it need apply to this organism.
Class: Metabolism > Amino acid metabolism

## Reactions
  Phenylpyruvate <=> L-Phenylalanine. L-Phenylalanine + 2-Oxoglutarate <=> Phenylpyruvate + L-Glutamate (R00694, EC 2.6.1.1, 2.6.1.5). Catalysed by tyrosine aminotransferase: 109410125, 109427406; aspartate aminotransferase, cytoplasmic: Got1 (109423544); aspartate aminotransferase, mitochondrial: 109409315, Got2 (109419113).
  3-(4-Hydroxyphenyl)pyruvate <=> L-Tyrosine. L-Tyrosine + 2-Oxoglutarate <=> 3-(4-Hydroxyphenyl)pyruvate + L-Glutamate (R00734, EC 2.6.1.1, 2.6.1.5). Catalysed by tyrosine aminotransferase: 109410125, 109427406; aspartate aminotransferase, cytoplasmic: Got1; aspartate aminotransferase, mitochondrial: 109409315, Got2.
  L-Phenylalanine => L-Tyrosine. Tetrahydrobiopterin + L-Phenylalanine + Oxygen <=> Dihydrobiopterin + L-Tyrosine + H2O (R01795, EC 1.14.16.1). Catalysed by phenylalanine-4-hydroxylase: 109409768, 109432290.
